Vitamin D metabolism
Organism: Equus caballus. WikiPathways WP1531.
This pathway was inferred from Homo sapiens pathway WP1531.gpml (WP1531_r142319) with a 91.0% conversion rate.
Classified as: rickets; skin fibroblast; vitamin D metabolic pathway; hepatocyte; metabolic pathway of cofactors, vitamins, nutrients; kidney cell; osteomalacia

Photochemical synthesis of vitamin D3 (cholecalciferol, D3) occurs cutaneously where pro-vitamin D3 (7-dehydrocholesterol) is converted to pre-vitamin D3 (pre-D3) in response to ultraviolet B (sunlight) exposure. DHCR7 encodes the enzyme 7-dehydrocholesterol (7-DHC) reductase, which converts 7-DHC to cholesterol, thereby removing the substrate from the synthetic pathway of vitamin D3, a precursor of 25-hydroxyvitamin D3.The finding that common variants at DHCR7 are strongly associated with circulating 25-hydroxyvitamin D concentrations suggests that this enzyme could have a larger role in regulation of vitamin D status than has previously been recognised. Vitamin D3, obtained from the isomerization of pre-vitamin D3 in the epidermal basal layers or intestinal absorption of natural and fortified foods and supplements, binds to vitamin D-binding protein (DBP) in the bloodstream, and is transported to the liver. D3 is hydroxylated by liver 25-hydroxylases (25-OHase). The resultant 25-hydroxycholecalciferol (25(OH)D3) is 1-hydroxylated in the kidney by 25-hydroxyvitamin D3-1 -hydroxylase (1-OHase). This yields the active secosteroid 1 ,25(OH)2D3 (calcitriol), which has different effects on various target tissues. The synthesis of 1,25(OH)2D3 from 25(OH)D3 is stimulated by parathyroid hormone (PTH) and suppressed by Ca2+, Pi and 1,25(OH)2D3 itself. The rate-limiting step in catabolism is the degradation of 25(OH)D3 and 1,25(OH)2D3 to 24,25(OH)D3 and 1,24,25(OH)2D3, respectively,which occurs through 24-hydroxylation by 25-hydroxyvitamin D 24-hydroxylase (24-OHase), encoded by the CYP24A1 gene. 24,25(OH)D3 and 1,24,25(OH)2D3 are consequently excreted. Vitamin D activity is mediated through binding of 1,25(OH)2D3 to the vitamin D receptor (VDR), which can regulate transcription of other genes involved in cell regulation, growth, and immunity. VDR modulates the expression of genes by forming a heterodimer complex with retinoid-X-receptors (RXR).

Proteins on this pathway have targeted assays available via the CPTAC Assay Portal.

How the pathway is wired (the order is not curated; it follows the arrows of the diagram):
1. 7-Dehydro- cholesterol is converted to Cholesterol (catalysed by DHCR7; Rhea 23986)
2. 7-Dehydro- cholesterol modifies Previtamin D3 (catalysed by UV B radiation from sunlight)
3. Previtamin D3 leads to Cholecalciferol (with Spontaneous isomerization)
4. Cholecalciferol leads to Calcidiol (with Vitamin D from diet (GC); catalysed by (CYP2R1, CYP27A1))
5. Calcidiol -- Calcidiol (catalysed by Alpha globulin; Transport from Hepatocyte to kidney tissue)
6. Calcidiol leads to Inactive 24,25-OH- vitamin D (catalysed by CYP24A1)
7. Calcidiol leads to Calcitriol (catalysed by CYP27B1)
8. Calcitriol stimulates CYP24A1 (dashed line)
9. Calcitriol binds VDR (bound by GC)
10. VDR leads to VDR targets (with (RXRA, RXRB))
11. PTH stimulates CYP24A1 (dashed line)
12. PTH stimulates CYP27B1 (dashed line)
13. (Pi, Ca) inhibits CYP27B1 (dashed line)

Members (10): RXRA, PTH, CYP2R1, DHCR7, CYP27A1, GC, RXRB, VDR, CYP24A1, CYP27B1

Compounds: Inactive 24,25-OH- vitamin D (HMDB0000430), Calcidiol (HMDB0003550), Previtamin D3 (CHEBI:8403), Calcitriol (HMDB0001903), Pi (HMDB0001429), Cholecalciferol (HMDB0000876), Cholesterol (HMDB0000067), 7-Dehydro- cholesterol (HMDB0000032), Ca (HMDB0000464)

Diagram labels: Skin; Legend; Activation; Tissue-specific regulation; Kidney; Hepatocyte; Endocrine modulators
Literature for components:
- CYP2R1: PMID 15128933
- DHCR7: PMID 20418485, 11111101, 20541252
- CYP27A1: PMID 7690968
References:
- Waterham HR et al. (2000) Biochemical and genetic aspects of 7-dehydrocholesterol reductase and Smith-Lemli-Opitz syndrome. Biochim Biophys Acta. PMID 11111101
- Guo YD et al. (1993) Transfected human liver cytochrome P-450 hydroxylates vitamin D analogs at different side-chain positions. Proc Natl Acad Sci U S A. PMID 7690968
- Cheng JB et al. (2004) Genetic evidence that the human CYP2R1 enzyme is a key vitamin D 25-hydroxylase. Proc Natl Acad Sci U S A. PMID 15128933
- Thomas J Wang*, Feng Zhang*, J Brent Richards*, Bryan Kestenbaum*, Joyce B van Meurs*, Diane Berry*, Douglas P Kiel, Elizabeth A Streeten, Claes Ohlsson, Daniel L Koller, Leena Peltonen†, Jason D Cooper, Paul F O’Reilly, Denise K Houston, Nicole L Glazer, Liesbeth Vandenput, Munro Peacock, Julia Shi, Fernando Rivadeneira, Mark I McCarthy, Pouta Anneli, Ian H de Boer, Massimo Mangino, Bernet Kato, Deborah J Smyth, Sarah L Booth, Paul F Jacques, Greg L Burke, Mark Goodarzi, Ching-Lung Cheung, Myles Wolf, Kenneth Rice, David Goltzman, Nick Hidiroglou, Martin Ladouceur, Nicholas J Wareham, Lynne J Hocking, Deborah Hart, Nigel K Arden, Cyrus Cooper, Suneil Malik, William D Fraser, Anna-Liisa Hartikainen, Guangju Zhai, Helen M Macdonald, Nita G Forouhi, Ruth J F Loos, David M Reid, Alan Hakim, Elaine Dennison, Yongmei Liu, Chris Power, Helen E Stevens, Laitinen Jaana, Ramachandran S Vasan, Nicole Soranzo, Jörg Bojunga, Bruce M Psaty, Mattias Lorentzon, Tatiana Foroud, Tamara B Harris, Albert Hofman, John-Olov Jansson, Jane A Cauley, Andre G Uitterlinden, Quince Gibson, Marjo-Riitta Järvelin, David Karasik, David S Siscovick, Michael J Econs, Stephen B Kritchevsky, Jose C Florez, John A Todd*, Josee Dupuis*, Elina Hyppönen*, Timothy D Spector* (2010) Common genetic determinants of vitamin D insufficiency: a genome-wide association study Lancet,376:180-188. PMID 20541252
- Ahn J, Yu K, Stolzenberg-Solomon R, Simon KC, McCullough ML, Gallicchio L, Jacobs EJ, Ascherio A, Helzlsouer K, Jacobs KB, Li Q, Weinstein SJ, Purdue M, Virtamo J, Horst R, Wheeler W, Chanock S, Hunter DJ, Hayes RB, Kraft P, Albanes D (2010) Genome-wide association study of circulating vitamin D levels. Hum Mol Genet. 2010 Jul 1;19(13):2739-45. PMID 20418485
- Ramagopalan SV et al. (2010) A ChIP-seq defined genome-wide map of vitamin D receptor binding: Associations with disease and evolution. Genome Res. PMID 20736230
- Norman AW (2008) From vitamin D to hormone D: fundamentals of the vitamin D endocrine system essential for good health. Am J Clin Nutr. PMID 18689389